Tetrahydrofolate interconversion in Mucilaginibacter celer

Class: One-carbon metabolism. Proteins placed by automatic annotation (unreviewed entries).

Member: glycine hydroxymethyltransferase (EC 2.1.2.1). Genes: glyA (HYN43_020220, A0A494VTT8)
  (6R)-5,10-methylene-5,6,7,8-tetrahydrofolate + glycine + H2O = (6S)-5,6,7,8-tetrahydrofolate + L-serine [RHEA:15481]
Member: methylenetetrahydrofolate reductase (NADH) (EC 1.5.1.54); methylenetetrahydrofolate reductase [NAD(P)H] (EC 1.5.1.20). Genes: metF (HYN43_022795, A0A494VSM0)
  (6S)-5-methyl-5,6,7,8-tetrahydrofolate + NAD(+) = (6R)-5,10-methylene-5,6,7,8-tetrahydrofolate + NADH + H(+) [RHEA:19821]
Member: methenyltetrahydrofolate cyclohydrolase (EC 3.5.4.9); methylenetetrahydrofolate dehydrogenase (NADP(+)) (EC 1.5.1.5). Genes: folD (HYN43_012090, A0A494VYA1)
  (6R)-5,10-methenyltetrahydrofolate + H2O = (6R)-10-formyltetrahydrofolate + H(+) [RHEA:23700]
  (6R)-5,10-methylene-5,6,7,8-tetrahydrofolate + NADP(+) = (6R)-5,10-methenyltetrahydrofolate + NADPH [RHEA:22812]
